IMP biosynthesis via de novo pathway in Neolentinus lepideus HHB14362 ss-1

Class: Purine metabolism. Proteins placed by automatic annotation (unreviewed entries).

Sub-pathway: IMP from 5-formamido-1-(5-phospho-D-ribosyl)imidazole-4-carboxamide
Step 1 of 1: IMP cyclohydrolase (EC 3.5.4.10); phosphoribosylaminoimidazolecarboxamide formyltransferase (EC 2.1.2.3). Genes: NEOLEDRAFT_1156363 (A0A165SGW4)
  IMP + H2O = 5-formamido-1-(5-phospho-D-ribosyl)imidazole-4-carboxamide [RHEA:18445]
  (6R)-10-formyltetrahydrofolate + 5-amino-1-(5-phospho-beta-D-ribosyl)imidazole-4-carboxamide = 5-formamido-1-(5-phospho-D-ribosyl)imidazole-4-carboxamide + (6S)-5,6,7,8-tetrahydrofolate [RHEA:22192]

Sub-pathway: N(1)-(5-phospho-D-ribosyl)glycinamide from 5-phospho-alpha-D-ribose 1-diphosphate
Step 1 of 2: amidophosphoribosyltransferase (EC 2.4.2.14). Genes: NEOLEDRAFT_1132085 (A0A165TEV6)
  5-phospho-beta-D-ribosylamine + L-glutamate + diphosphate = 5-phospho-alpha-D-ribose 1-diphosphate + L-glutamine + H2O [RHEA:14905]

Sub-pathway: N(2)-formyl-N(1)-(5-phospho-D-ribosyl)glycinamide from N(1)-(5-phospho-D-ribosyl)glycinamide (10-formyl THF route)
Step 1 of 1: phosphoribosylglycinamide formyltransferase 1 (EC 2.1.2.2). Genes: NEOLEDRAFT_1154621 (A0A165UCN1)
  N(1)-(5-phospho-beta-D-ribosyl)glycinamide + (6R)-10-formyltetrahydrofolate = N(2)-formyl-N(1)-(5-phospho-beta-D-ribosyl)glycinamide + (6S)-5,6,7,8-tetrahydrofolate + H(+) [RHEA:15053]

Sub-pathway: 5-amino-1-(5-phospho-D-ribosyl)imidazole from N(2)-formyl-N(1)-(5-phospho-D-ribosyl)glycinamide
Step 1 of 2: phosphoribosylformylglycinamidine synthase (EC 6.3.5.3). Genes: NEOLEDRAFT_671979 (A0A165QBH8)
  N(2)-formyl-N(1)-(5-phospho-beta-D-ribosyl)glycinamide + L-glutamine + ATP + H2O = 2-formamido-N(1)-(5-O-phospho-beta-D-ribosyl)acetamidine + L-glutamate + ADP + phosphate + H(+) [RHEA:17129]
Step 2 of 2: phosphoribosylformylglycinamidine cyclo-ligase (EC 6.3.3.1); phosphoribosylamine--glycine ligase (EC 6.3.4.13). Genes: NEOLEDRAFT_1166114 (A0A165W6B5)
  2-formamido-N(1)-(5-O-phospho-beta-D-ribosyl)acetamidine + ATP = 5-amino-1-(5-phospho-beta-D-ribosyl)imidazole + ADP + phosphate + H(+) [RHEA:23032]
  5-phospho-beta-D-ribosylamine + glycine + ATP = N(1)-(5-phospho-beta-D-ribosyl)glycinamide + ADP + phosphate + H(+) [RHEA:17453]

Sub-pathway: 5-amino-1-(5-phospho-D-ribosyl)imidazole-4-carboxylate from 5-amino-1-(5-phospho-D-ribosyl)imidazole (carboxylase route)
Step 1 of 1: phosphoribosylaminoimidazole carboxylase (EC 4.1.1.21). Genes: NEOLEDRAFT_1122478 (A0A165P5T4)
  5-amino-1-(5-phospho-D-ribosyl)imidazole-4-carboxylate + H(+) = 5-amino-1-(5-phospho-beta-D-ribosyl)imidazole + CO2 [RHEA:10792]

Sub-pathway: 5-amino-1-(5-phospho-D-ribosyl)imidazole-4-carboxamide from 5-amino-1-(5-phospho-D-ribosyl)imidazole-4-carboxylate
Step 2 of 2: adenylosuccinate lyase (EC 4.3.2.2). Genes: NEOLEDRAFT_1134275 (A0A165SEU2)
  N(6)-(1,2-dicarboxyethyl)-AMP = fumarate + AMP [RHEA:16853]
  (2S)-2-[5-amino-1-(5-phospho-beta-D-ribosyl)imidazole-4-carboxamido]succinate = 5-amino-1-(5-phospho-beta-D-ribosyl)imidazole-4-carboxamide + fumarate [RHEA:23920]

Not placed at a step:
Other members. Genes: NEOLEDRAFT_1133906 (A0A165SH37)
